L-leucine biosynthesis in Microbacterium hominis

Class: Amino-acid biosynthesis. Proteins placed by automatic annotation (unreviewed entries).

Sub-pathway: L-leucine from 3-methyl-2-oxobutanoate
Step 1 of 4: 2-isopropylmalate synthase (EC 2.3.3.13). Genes: leuA (RM52_09365, A0A0B4DSP1), leuA (HQM25_08490, A0A7D4TGJ7)
  3-methyl-2-oxobutanoate + acetyl-CoA + H2O = (2S)-2-isopropylmalate + CoA + H(+) [RHEA:21524]
Step 2 of 4: 3-isopropylmalate dehydratase (EC 4.2.1.33). Genes: leuC (RM52_08355, A0A0B4CMC1), leuD (RM52_08350, A0A0B4CTD3), leuD (HQM25_07600, A0A7D4TQP0), leuC (HQM25_07595, A0A7D4UB77)
  (2R,3S)-3-isopropylmalate = (2S)-2-isopropylmalate [RHEA:32287]
Step 3 of 4: 3-isopropylmalate dehydrogenase (EC 1.1.1.85). Genes: leuB (RM52_08495, A0A0B4C953), leuB (HQM25_07495, A0A7D4U7H5)
  (2R,3S)-3-isopropylmalate + NAD(+) = 4-methyl-2-oxopentanoate + CO2 + NADH [RHEA:32271]
Step 4 of 4: branched-chain-amino-acid transaminase (EC 2.6.1.42). Genes: HQM25_07500 (A0A7D4UJ64)
  L-leucine + 2-oxoglutarate = 4-methyl-2-oxopentanoate + L-glutamate [RHEA:18321]
  L-isoleucine + 2-oxoglutarate = (S)-3-methyl-2-oxopentanoate + L-glutamate [RHEA:24801]
  L-valine + 2-oxoglutarate = 3-methyl-2-oxobutanoate + L-glutamate [RHEA:24813]
Step 4 of 4: branched-chain-amino-acid transaminase (EC 2.6.1.42). Genes: RM52_08490 (A0A0B4DTQ2)
  L-isoleucine + 2-oxoglutarate = (S)-3-methyl-2-oxopentanoate + L-glutamate [RHEA:24801]
  L-leucine + 2-oxoglutarate = 4-methyl-2-oxopentanoate + L-glutamate [RHEA:18321]
  L-valine + 2-oxoglutarate = 3-methyl-2-oxobutanoate + L-glutamate [RHEA:24813]
